# Glyoxylate and dicarboxylate metabolism - Osmerus eperlanus (European smelt)
KEGG pathway oep00630
Organism: Osmerus eperlanus (European smelt) (Eukaryotes > Animals > Fishes > other Teleostei)
The steps and any description are KEGG's general ones. This genome's genes are matched to them by orthology.
Class: Metabolism > Carbohydrate metabolism

## Propanoyl-CoA metabolism, propanoyl-CoA => succinyl-CoA (module M00741, complete in this genome)
Step 1: Propanoyl-CoA => (S)-Methylmalonyl-CoA. ATP + Propanoyl-CoA + HCO3- <=> ADP + Orthophosphate + (S)-Methylmalonyl-CoA (R01859, EC 6.4.1.3). Catalysed by propionyl-CoA carboxylase alpha subunit: pcca (134007944); propionyl-CoA carboxylase beta subunit: pccb (134026358).
Step 2: (S)-Methylmalonyl-CoA => (R)-Methylmalonyl-CoA. (R)-Methylmalonyl-CoA <=> (S)-Methylmalonyl-CoA (R02765, EC 5.1.99.1). Catalysed by methylmalonyl-CoA/ethylmalonyl-CoA epimerase: mcee (134028073).
Step 3: (R)-Methylmalonyl-CoA <=> Succinyl-CoA (R00833, EC 5.4.99.2). Catalysed by methylmalonyl-CoA mutase: mmut (134025069).

## Photorespiration (module M00532, partly present)
Step 1: D-Ribulose 1,5-bisphosphate => 2-Phosphoglycolate + 3-Phospho-D-glycerate. Reaction R03140. No gene is listed for this step.
Step 2: 2-Phosphoglycolate => Glycolate. 2-Phosphoglycolate + H2O <=> Glycolate + Orthophosphate (R01334, EC 3.1.3.18). Catalysed by phosphoglycolate phosphatase: pgp (134031421).
Step 3: Glycolate + Oxygen <=> Glyoxylate + Hydrogen peroxide (R00475, EC 1.1.3.15). Catalysed by (S)-2-hydroxy-acid oxidase: hao1 (134007503), hao2 (134017696).
Step 4: Hydrogen peroxide => Oxygen. 2 Hydrogen peroxide <=> Oxygen + 2 H2O (R00009, EC 1.11.1.6). Catalysed by catalase: cat (134021691).
Step 5: From the product of step 3: Glyoxylate + L-Glutamate => 2-Oxoglutarate + Glycine. Glycine + 2-Oxoglutarate <=> Glyoxylate + L-Glutamate (R00372, EC 2.6.1.44). Catalysed by alanine-glyoxylate transaminase / (R)-3-amino-2-methylpropionate-pyruvate transaminase: agxt2 (134033651); alanine-glyoxylate transaminase / serine-glyoxylate transaminase / serine-pyruvate transaminase: agxta (134011110), agxtb (134036340).
Alternative to step 5: Glyoxylate => Glycine. L-Alanine + Glyoxylate <=> Pyruvate + Glycine (R00369, EC 2.6.1.44). Catalysed by alanine-glyoxylate transaminase / (R)-3-amino-2-methylpropionate-pyruvate transaminase: agxt2; alanine-glyoxylate transaminase / serine-glyoxylate transaminase / serine-pyruvate transaminase: agxta, agxtb.
Step 6: Glycine => L-Serine. 5,10-Methylenetetrahydrofolate + Glycine + H2O <=> Tetrahydrofolate + L-Serine (R00945, EC 2.1.2.1). Catalysed by glycine hydroxymethyltransferase: shmt2 (134028669), shmt1 (134039594).
Step 7: L-Serine + Glyoxylate <=> Hydroxypyruvate + Glycine (R00588, EC 2.6.1.45). Catalysed by alanine-glyoxylate transaminase / serine-glyoxylate transaminase / serine-pyruvate transaminase: agxta, agxtb.
Step 8: Hydroxypyruvate => D-Glycerate. D-Glycerate + NAD+ <=> Hydroxypyruvate + NADH + H+ (R01388, EC 1.1.1.81). Catalysed by glyoxylate/hydroxypyruvate reductase: grhpra (134032616), grhprb (134033735). Alternatively: D-Glycerate + NADP+ <=> Hydroxypyruvate + NADPH + H+ (R01392, EC 1.1.1.79, 1.1.1.81). Catalysed by glyoxylate/hydroxypyruvate reductase: grhpra, grhprb.
Step 9: D-Glycerate => 3-Phospho-D-glycerate. Reaction R01514. No gene is listed for this step.
Step 10: From the product of step 7: Glycine => Ammonia. Glycine + Tetrahydrofolate + NAD+ <=> 5,10-Methylenetetrahydrofolate + Ammonia + CO2 + NADH + H+ (R01221, EC 1.4.1.27). Catalysed by glycine cleavage system P protein (glycine dehydrogenase): gldc (134012036); dihydrolipoyl dehydrogenase: dldh (134021269); glycine cleavage system T protein (aminomethyltransferase): amt (134018432); glycine cleavage system H protein: 134021174, gcshb (134027887).

## Further reactions
Acetyl-CoA => Acetoacetyl-CoA. 2 Acetyl-CoA <=> CoA + Acetoacetyl-CoA (R00238, EC 2.3.1.9). Catalysed by acetyl-CoA C-acetyltransferase: acat2 (134024535), acat1 (134039169).
(2S)-Ethylmalonyl-CoA <=> (2R)-Ethylmalonyl-CoA (R09979, EC 5.1.99.1). Catalysed by methylmalonyl-CoA/ethylmalonyl-CoA epimerase: mcee.
Citrate <=> cis-Aconitate. Citrate <=> cis-Aconitate + H2O (R01325, EC 4.2.1.3). Catalysed by aconitate hydratase: aco1 (134009552), aco2 (134030810), 134034727.
cis-Aconitate <=> Isocitrate. Isocitrate <=> cis-Aconitate + H2O (R01900, EC 4.2.1.3). Catalysed by aconitate hydratase: aco1, aco2, 134034727.
(S)-Malate <=> Oxaloacetate. (S)-Malate + NAD+ <=> Oxaloacetate + NADH + H+ (R00342, EC 1.1.1.37). Catalysed by malate dehydrogenase: 134008661, mdh1ab (134022160); malate dehydrogenase: mdh2 (134039562).
Glycolate <=> Glyoxylate. Glycolate + NADP+ <=> Glyoxylate + NADPH + H+ (R00465, EC 1.1.1.79). Catalysed by glyoxylate/hydroxypyruvate reductase: grhpra, grhprb.
Hydroxypyruvate <=> 2-Hydroxy-3-oxopropanoate (R01394, EC 5.3.1.22). Catalysed by hydroxypyruvate isomerase: hyi (134013039).
D-Glycerate => 2-Phospho-D-glycerate. D-Glycerate + ATP <=> 2-Phospho-D-glycerate + ADP (R08572, EC 2.7.1.165). Catalysed by glycerate 2-kinase: glyctk (134018786).
Acetate => Acetyl-CoA. ATP + Acetate + CoA <=> AMP + Diphosphate + Acetyl-CoA (R00235, EC 6.2.1.1). Catalysed by acetyl-CoA synthetase: acss2 (134018440), acss1 (134022258), 134025430, acss2l (134036813).
N-Formylderivatives => Formate. L-Formylkynurenine + H2O <=> Formate + L-Kynurenine (R01959, EC 3.5.1.9). Catalysed by arylformamidase: afmid (134016571).

## Modules complete in this genome
Propanoyl-CoA metabolism, propanoyl-CoA => succinyl-CoA (M00741)
Glycine cleavage system (M00621)
